Organism: Oropetium thomaeum
Source: MapMan bin assignment (PLAZA 5.0)

Light (50):
Ot_Chr6_g08674, Ot_Chr1_g04352, Ot_Chr6_gn37321, Ot_Chr4_g07438, Ot_Chr6_g20856, Ot_Chr4_g01120, Ot_Chr6_g08955, Ot_Chr2_g17444, Ot_Chr9_g14650, Ot_Chr4_g07904, Ot_Chr1_g11350, Ot_Chr3_g07345, Ot_Chr2_g17511, Ot_Chr5_g03838, Ot_Chr4_gn35378, Ot_Chr9_g14736, Ot_Chr7_g22523, Ot_Chr2_g06284, Ot_Chr4_g07774, Ot_Chr3_g07316, Ot_Chr2_gn32957, Ot_Chr4_gn35173, Ot_Chr1_g14362, Ot_Chr6_g20734, Ot_Chr4_g00845,
Ot_Chr1_g18539, Ot_Chr9_g20337, Ot_Chr3_g22956, Ot_Chr1_g02530, Ot_Chr2_g22227, Ot_Chr2_g24221, Ot_Chr3_g07257, Ot_Chr3_g09059, Ot_Chr4_g07592, Ot_Chr4_g23673, Ot_Chr2_g15712, Ot_Chr4_g07970, Ot_Chr5_g05316, Ot_Chr2_gn33032, Ot_Chr3_g09685, Ot_Chr5_g15478, Ot_Chr2_g05786, Ot_Chr1_g20960, Ot_Chr3_g12370, Ot_Chr10_g18212, Ot_Chr4_g08394, Ot_Chr1_g19306, Ot_Chr2_g15679, Ot_Chr2_gn33000, Ot_Chr4_g00248

Symbiont (31):
Ot_Chr4_g08482, Ot_Chr3_g11726, Ot_Chr3_gn34489, Ot_Chr1_gn30685, Ot_Chr4_g00774, Ot_Chr3_g17794, Ot_Chr3_gn34255, Ot_Chr10_g18115, Ot_Chr7_g16621, Ot_Chr3_g17762, Ot_Chr2_g05955, Ot_Chr7_g04800, Ot_Chr3_g13118, Ot_Chr5_g03381, Ot_Chr10_g16931, Ot_Chr4_g07483, Ot_Chr9_g13862, Ot_Chr1_g14303, Ot_Chr2_g06469, Ot_Chr7_g16815, Ot_Chr4_g25866, Ot_Chr2_g06629, Ot_Chr4_g22641, Ot_Chr6_g11992, Ot_Chr3_g26748,
Ot_Chr4_g26520, Ot_Chr10_g24965, Ot_Chr4_g00574, Ot_Chr5_g03677, Ot_Chr1_g18464, Ot_Chr4_g00167

Virus (15):
Ot_Chr1_g02883, Ot_Chr1_g04116, Ot_Chr1_g04692, Ot_Chr1_g20102, Ot_Chr1_g21120, Ot_Chr1_g21735, Ot_Chr1_gn30985, Ot_Chr1_gn31460, Ot_Chr2_g15987, Ot_Chr4_g00026, Ot_Chr4_g00412, Ot_Chr4_gn34807, Ot_Chr6_gn36933, Ot_Chr7_g21939, Ot_Chr7_g22502

Multi-stress (1):
Ot_Chr5_g02956

Carbon dioxide (4):
Ot_Chr2_g15819, Ot_Chr3_g11820, Ot_Chr4_g23612, Ot_Chr5_g03783

Gravity (12):
Ot_Chr1_g04160, Ot_Chr2_g15936, Ot_Chr2_g22102, Ot_Chr2_gn33046, Ot_Chr3_g10027, Ot_Chr3_g26739, Ot_Chr4_g19793, Ot_Chr5_g05107, Ot_Chr5_g15263, Ot_Chr6_g23771, Ot_Chr7_g16688, Ot_Chr7_g16824

Temperature (18):
Ot_Chr1_gn31411, Ot_Chr1_g11112, Ot_Chr5_g03593, Ot_Chr4_g01120, Ot_Chr4_g23576, Ot_Chr6_g12075, Ot_Chr6_g01590, Ot_Chr1_g14417, Ot_Chr6_gn37057, Ot_Chr3_g12475, Ot_Chr4_g07622, Ot_Chr2_gn32170, Ot_Chr10_gn30017, Ot_Chr3_g09845, Ot_Chr4_gn34861, Ot_Chr3_g12648, Ot_Chr9_gn39527, Ot_Chr1_g18402

Drought (2):
Ot_Chr1_g14325, Ot_Chr1_g19152

Salinity (12):
Ot_Chr10_g18178 Ot_Chr10_g26045 Ot_Chr1_g09210 Ot_Chr2_g05579 Ot_Chr2_g17492 Ot_Chr3_g11785 Ot_Chr3_g18845 Ot_Chr3_g19583 Ot_Chr3_g25041 Ot_Chr4_g08055 Ot_Chr5_g04885 Ot_Chr9_g20320

Toxic compounds (21):
Ot_Chr1_g25702, Ot_Chr1_gn31029, Ot_Chr1_gn31373, Ot_Chr1_gn31430, Ot_Chr2_g17219, Ot_Chr3_g07123, Ot_Chr3_g09703, Ot_Chr3_g17931, Ot_Chr3_g17968, Ot_Chr3_gn34131, Ot_Chr3_gn34135, Ot_Chr4_g00942, Ot_Chr4_g00943, Ot_Chr4_g00944, Ot_Chr4_g21311, Ot_Chr5_g03072, Ot_Chr5_g03201, Ot_Chr5_gn36399, Ot_Chr6_g01726, Ot_Chr6_gn37231, Ot_Un1_g16418

Damage (3):
Ot_Chr6_gn36711, Ot_Chr7_g16653, Ot_Chr9_g02186

Pathogen (76):
Ot_Chr9_g23236, Ot_Chr2_gn32941, Ot_Chr5_g05286, Ot_Chr4_g01151, Ot_Chr6_g27677, Ot_Chr1_g02817, Ot_Chr1_g21755, Ot_Chr5_gn36123, Ot_Chr4_g00281, Ot_Chr1_g09277, Ot_Chr2_gn33480, Ot_Chr6_gn36713, Ot_Chr7_gn37962, Ot_Chr6_g20797, Ot_Chr5_g05249, Ot_Chr1_gn30526, Ot_Chr10_g21882, Ot_Chr3_g18634, Ot_Chr1_g19161, Ot_Chr9_g14643, Ot_Chr9_gn39759, Ot_Chr3_g18009, Ot_Chr6_gn37185, Ot_Chr1_gn30983, Ot_Chr6_g12135,
Ot_Chr3_g22355, Ot_Chr1_gn31034, Ot_Chr1_g21695, Ot_Chr4_g01072, Ot_Chr2_g06000, Ot_Chr4_g00870, Ot_Chr5_g03399, Ot_Chr1_gn30651, Ot_Chr5_gn35878, Ot_Chr1_g02544, Ot_Chr1_g02518, Ot_Chr10_g18120, Ot_Chr3_g22295, Ot_Chr10_g21883, Ot_Chr4_g25894, Ot_Chr9_g13991, Ot_Chr7_gn37991, Ot_Chr4_gn35238, Ot_Chr3_gn33546, Ot_Chr5_gn36323, Ot_Chr1_g18371, Ot_Chr3_g07048, Ot_Chr1_gn31039, Ot_Chr6_gn37054, Ot_Chr4_g23682,
Ot_Chr5_gn36624, Ot_Chr3_g07390, Ot_Chr2_g17245, Ot_Chr4_g22630, Ot_Chr6_g12136, Ot_Chr9_g14725, Ot_Chr7_g16576, Ot_Chr1_g04667, Ot_Chr3_g18740, Ot_Chr4_g01150, Ot_Chr4_gn35312, Ot_Chr2_g06472, Ot_Chr1_g02483, Ot_Chr6_g02017, Ot_Chr10_g21916, Ot_Chr1_g02816, Ot_Chr6_g02018, Ot_Chr7_g10105, Ot_Chr1_g11364, Ot_Chr4_g22659, Ot_Chr6_g27418, Ot_Chr1_g04384, Ot_Chr6_g08833, Ot_Chr2_g24278, Ot_Chr7_g24411,
Ot_Chr4_g23701

MapMan bin: External stimuli response
Identifier: 26
Child terms with annotated genes: External stimuli response > light (50); External stimuli response > symbiont (31); External stimuli response > virus (15); External stimuli response > multi-stress (1); External stimuli response > carbon dioxide (4); External stimuli response > gravity (12); External stimuli response > temperature (18); External stimuli response > drought (2); External stimuli response > salinity (12); External stimuli response > toxic compounds (21); External stimuli response > damage (3); External stimuli response > pathogen (76)
